Bacterial secretion system - Photorhabdus laumondii subsp. laumondii TTO1
KEGG pathway plu03070
Organism: Photorhabdus laumondii subsp. laumondii TTO1 (Prokaryotes > Bacteria > Enterobacteria > Photorhabdus)
Projected from a reference pathway through KEGG orthologs, so not all of it need apply to this organism.
Class: Environmental Information Processing > Membrane transport

## Genes
tolC (plu3954): Outer membrane protein precursor TolC [K12340]
unnamed protein product (plu2646): Similar to Outer Membrane Factor (OMF) of ABC transport system [K12340]
unnamed protein product (plu0635): Similar to hemolysin export system membrane fusion protein HlyD of Escherichia coli (hemolysin secretion protein D) [K11003]
unnamed protein product (plu0634): Similar to toxin secretion ATP-binding protein [K11004]
sctF (plu3781): Type III secretion component protein SctF [K03221]
sctO (plu3768): Type III secretion component protein SctO [K04056]
sctP (plu3769): Type III secretion component protein SctP [K04057]
sctX (plu3763): Type III secretion protein SctX [K04059]
sctC (plu3778): Type III secretion component protein SctC [K03219]
sctW (plu3766): Type III secretion control protein SctW [K04058]
sctJ (plu3785): Type III secretion component protein SctJ [K03222]
sctR (plu3771): Type III secretion component protein SctR [K03226]
sctS (plu3772): Type III secretion component protein SctS [K03227]
sctT (plu3773): Type III secretion component protein SctT [K03228]
sctU (plu3774): Type III secretion component protein SctU [K03229]
sctV (plu3761): Type III secretion protein SctV [K03230]
sctN (plu3767): Type III secretion component protein SctN [K03224; EC 7.4.2.8]
sctQ (plu3770): Type III secretion component protein SctQ [K03225]
sctL (plu3787): Type III secretion component protein SctL [K03223]
pilQ (plu1054): Similar to PilQ protein [K02454; EC 7.4.2.8]
unnamed protein product (plu1186): Similar to type IV prepilin peptidase [K02464; EC 3.4.23.43, 2.1.1.-]
pilU (plu1057): Similar to prepilin peptidase PilU protein [K02464; EC 3.4.23.43, 2.1.1.-]
secD (plu3902): Protein-export membrane protein SecD [K03072]
secF (plu3901): Protein-export membrane protein SecF [K03074]
secE (plu0433): Preprotein translocase SecE subunit [K03073]
secG (plu4532): Protein-export membrane protein SecG (Preprotein translocase band 1 subunit) (P12) [K03075]
secY (plu4706): Preprotein translocase SecY subunit [K03076]
yajC (plu3903): Preprotein translocase YajC [K03210]
unnamed protein product (plu4906): Highly similar to 60 kDa inner-membrane protein YidC of Escherichia coli [K03217]
secA (plu3645): Preprotein translocase SecA subunit [K03070; EC 7.4.2.8]
unnamed protein product (plu3646): Similar to unknown protein YacA of Escherichia coli [K13301]
ftsY (plu4104): cell division protein [K03110]
secB (plu4839): Protein-export protein SecB [K03071]
ffh (plu1256): Signal recognition particle protein (P48) [K03106; EC 3.6.5.4]
tatA (plu4410): Sec-independent protein translocase protein [K03116]
tatB (plu4409): Sec-independent protein translocase protein [K03117]
tatC (plu4408): Sec-independent protein translocase protein [K03118]
phlB (plu0317): PhlA hemolysin secretion/activation protein PhlB [K11017]
phlA (plu0316): Hemolysin PhlA [K11016]
unnamed protein product (plu4601): Some similarities with VgrG and VgrE proteins [K11904]
unnamed protein product (plu0355): Similar to VrgG protein [K11904]
unnamed protein product (plu1926): Similar to VgrG protein [K11904]
unnamed protein product (plu3253): Similar to vgrG related protein [K11904]
unnamed protein product (plu0462): Some similarities with VgrG and VgrE proteins [K11904]
unnamed protein product (plu0826): Some similarities with VgrG and VgrE proteins [K11904]
unnamed protein product (plu3237): Similar to vgrG related protein [K11904]
unnamed protein product (plu3246): Similar to vgrG related protein [K11904]
unnamed protein product (plu4222): Similar to vgrG related protein [K11904]
unnamed protein product (plu2295): Similar to VrgG protein [K11904]
unnamed protein product (plu1492): Some similarities with VgrG and VgrE proteins [K11904]
unnamed protein product (plu1660): Similar to unknown protein and some similarities with VgrG protein [K11904]
unnamed protein product (plu1701): Similar to unknown protein and some similarities with VgrG protein [K11904]
unnamed protein product (plu0373): Highly similar to Hcp protein [K11903]
unnamed protein product (plu4211): Highly similar to Hcp protein [K11903]
unnamed protein product (plu2299): Similar to unknown protein [K11903]
unnamed protein product (plu3254): Highly similar to Hcp protein [K11903]
unnamed protein product (plu1552): Similar to Hcp protein [K11903]
unnamed protein product (plu0366): Similar to unknown protein [K11906]
unnamed protein product (plu3223): Weakly similar to unknown protein. Putative secreted protein [K11906]
unnamed protein product (plu4200): Similar to unknown protein [K11906]
unnamed protein product (plu2288): Some similarities with unknown protein and putative macrophage toxin [K11891]
pmt1 (plu0359): Similar to putative macrophage toxin, IcmF-related protein. Putative transmembrane protein. [K11891]
unnamed protein product (plu4214): Similar to putative membrane protein of Y. pestis [K11891]
pmt2 (plu0336): Highly similar to IcmF toxin. Putative transmembrane protein. [K11891]
unnamed protein product (plu3238): Similar to putative membrane protein of Y. pestis [K11891]
unnamed protein product (plu3231): Similar to putative membrane protein of Y. pestis [K11891]
unnamed protein product (plu3247): Similar to putative membrane protein of Y. pestis [K11891]
unnamed protein product (plu0364): Highly similar to unknown protein [K11892]
unnamed protein product (plu2289): Some similarities with unknown protein [K11892]
unnamed protein product (plu4225): Similar to unknown protein [K11892]
unnamed protein product (plu2287): Similar to ClpA/B-type chaperone [K11907]
unnamed protein product (plu0363): Similar to ClpA/B-type chaperone [K11907]
unnamed protein product (plu4223): Similar to ClpA/B-type chaperone [K11907]
